Organism: Ottowia oryzae KADR8-3, genome GCF_003008535.1 (Betaproteobacteria); 2 of 2 orthologous groups of one pathway present.

- AceA, Isocitrate lyase (COG2224; EC 4.1.3.1): C6570_RS08660 (WP_106702848.1, 442 aa)
- AceB, Malate synthase (COG2225; EC 2.3.3.9): C6570_RS05375 (WP_106702309.1, 741 aa)

Pathway or system: TCA cycle, glyoxylate bypass.
